Pentose phosphate pathway in Eumeta japonica

Class: Carbohydrate degradation. Proteins placed by automatic annotation (unreviewed entries).

Sub-pathway: D-ribose 5-phosphate from D-ribulose 5-phosphate (non-oxidative stage)
Step 1 of 1: ribose-5-phosphate isomerase (EC 5.3.1.6). Genes: RPIA (EVAR_14822_1, A0A4C1V2Y3)
  aldehydo-D-ribose 5-phosphate = D-ribulose 5-phosphate [RHEA:14657]

Sub-pathway: D-glyceraldehyde 3-phosphate and beta-D-fructose 6-phosphate from D-ribose 5-phosphate and D-xylulose 5-phosphate (non-oxidative stage)
Step 2 of 3: transaldolase (EC 2.2.1.2). Genes: TALDO1 (EVAR_42416_1, A0A4C1X6V4)
  D-sedoheptulose 7-phosphate + D-glyceraldehyde 3-phosphate = D-erythrose 4-phosphate + beta-D-fructose 6-phosphate [RHEA:17053]

Sub-pathway: D-ribulose 5-phosphate from D-glucose 6-phosphate (oxidative stage)
Step 1 of 3: glucose-6-phosphate dehydrogenase (NADP(+)) (EC 1.1.1.49); glucose-6-phosphate dehydrogenase [NAD(P)(+)] (EC 1.1.1.363). Genes: ZW (EVAR_13130_1, A0A4C1UAH1)
  D-glucose 6-phosphate + NADP(+) = 6-phospho-D-glucono-1,5-lactone + NADPH + H(+) [RHEA:15841]
Step 2 of 3: 6-phosphogluconolactonase (EC 3.1.1.31). Genes: Pgls (EVAR_90056_1, A0A4C1WVW6)
  6-phospho-D-glucono-1,5-lactone + H2O = 6-phospho-D-gluconate + H(+) [RHEA:12556]
Step 3 of 3: phosphogluconate dehydrogenase (NADP(+)-dependent, decarboxylating) (EC 1.1.1.44). Genes: PGD (EVAR_68048_1, A0A4C1ZPG1)
  6-phospho-D-gluconate + NADP(+) = D-ribulose 5-phosphate + CO2 + NADPH [RHEA:10116]

Not placed at a step:
Other members. Genes: Pgd (EVAR_71991_1, A0A4C1T0P4)
